Organism: Eragrostis curvula

Inferred computationally, by protein orthology, from the curated rice pathway; names of forms and residue numbers follow that pathway's proteins.

Steps:

1. L-glutamine+2-oxaloglutarate+ 2 reduced ferredoxins->2 L-glutamate+2 oxidized ferredoxins
Reaction: 2 a reduced ferredoxin + L-Gln + 2OG → 2 L-Glu + 2 an oxidized ferredoxin
Compartment: plastid stroma
Catalysed by: EJB05_10740, glutamate synthase (ferredoxin) activity (EC 1.4.7.1)
Where:
  L-Gln = L-glutamine zwitterion
  2OG = 2-oxoglutarate(2-)
  L-Glu = L-glutamate(1-)
Follows, from another pathway: Formation of L-Gln from L-Glu in cytosol

Members (1): EJB05_10740

Pathway: Glutamate biosynthesis V
Plant Reactome R-ECU-1119420; GO: L-glutamate biosynthetic process (GO:0097054)

Part of: Amino acid biosynthesis